cinnamate esters biosynthesis

Organism: Zea mays
Source: CornCyc table of 20230103 (computationally predicted pathway/genome database)

Identifier: PWY-5968
Pathway class: Cinnamate Biosynthesis
Evidence in the reference record: computational

Summary (from the reference record of this pathway):
Fragaria x ananassa fruits accumulate cinnamoyl glucose esters during fruit ripening. These esters may be the precursors of the extensive secondary metabolites that contribute to aroma and flavor of the fully ripe fruits. These glucosides either serves as storage compounds, activated intermediates or as bioactive defense compounds [PMID 17323078]. In Vanilla planifolia cultures, the induction of UDP-glc;trans cinnamic acid glucosyl-transferase happens after 24 hours after being elicited with kinetin [PMID 16668858]. trans-cinnamoyl-β-D-glucoside is an intermediate in the chlorogenic acid biosynthesis of Ipomoea batatas [PMID 6231280].

Reaction steps:
1. UDP-α-D-glucose + trans-cinnamate => UDP + trans-cinnamoyl-β-D-glucoside (EC 2.4.1.177; CINNAMATE-GLUCOSYLTRANSFERASE-RXN)
   enzyme: trans-cinnamate glucosyltransferase, encoded by Zm00001eb056990, Zm00001eb071200, Zm00001eb158880, Zm00001eb245870, Zm00001eb280290

Genes (5): Zm00001eb056990, Zm00001eb071200, Zm00001eb158880, Zm00001eb245870, Zm00001eb280290
